Type IVB secretion/DNA transfer system in Oxalobacter formigenes HC-1

Genome GCF_002127965.1 (Betaproteobacteria); 1 of 7 orthologous groups present.

- DotG, Type IVB secretion/DNA transfer system protein DotG/IcmE, contains pentapeptide repeats (COG1357): BRW83_RS09180 (WP_036603552.1, 184 aa)
Not found in this genome: DotC (COG6034), DotD (COG6035), DotE (COG6036), DotF (COG6037), DotH (COG6038), DotN (COG6039)
